S-adenosyl-L-methionine biosynthesis in Spiroplasma litorale

Class: Amino-acid biosynthesis. Proteins placed by automatic annotation (unreviewed entries).

Sub-pathway: S-adenosyl-L-methionine from L-methionine
Step 1 of 1: methionine adenosyltransferase (EC 2.5.1.6). Genes: metK (SLITO_v1c02130, A0A0K1W0N8)
  L-methionine + ATP + H2O = S-adenosyl-L-methionine + phosphate + diphosphate [RHEA:21080]
